Pathway: Valine, leucine and isoleucine biosynthesis - Cricetulus griseus (Chinese hamster)
KEGG pathway cge00290
Organism: Cricetulus griseus (Chinese hamster) (Eukaryotes > Animals > Mammals > Rodents)
The steps and any description are KEGG's general ones. This genome's genes are matched to them by orthology.
Class: Metabolism > Amino acid metabolism

[Reactions]
  3-Methyl-2-oxobutanoic acid => L-Valine. L-Valine + 2-Oxoglutarate <=> 3-Methyl-2-oxobutanoic acid + L-Glutamate (R01214, EC 2.6.1.42). Catalysed by branched-chain amino acid aminotransferase: Bcat2 (100752344), Bcat1 (100763658).
  (S)-3-Methyl-2-oxopentanoic acid => L-Isoleucine. L-Isoleucine + 2-Oxoglutarate <=> (S)-3-Methyl-2-oxopentanoic acid + L-Glutamate (R02199, EC 2.6.1.42). Catalysed by branched-chain amino acid aminotransferase: Bcat2, Bcat1.
  L-Threonine => 2-Oxobutanoate. L-Threonine <=> 2-Oxobutanoate + Ammonia (R00996, EC 4.3.1.19). Catalysed by L-serine/L-threonine ammonia-lyase: Sdsl (100768948), Sds (100769224).
  L-Leucine <=> 4-Methyl-2-oxopentanoate. L-Leucine + 2-Oxoglutarate <=> 4-Methyl-2-oxopentanoate + L-Glutamate (R01090, EC 2.6.1.42). Catalysed by branched-chain amino acid aminotransferase: Bcat2, Bcat1.
